Organism: Helianthus annuus
Source: MapMan bin assignment (PLAZA 5.0)

Catalytic component NAA20 (1):
HanXRQChr04g0118891

Auxiliary component NAA25 (2):
HanXRQChr08g0228771 HanXRQChr13g0386431

MapMan bin: Protein modification > acetylation > NatB N-terminal acetylase complex
Identifier: 18.2.2
Parent bin: Protein modification > acetylation
Child terms with annotated genes: Protein modification > acetylation > NatB N-terminal acetylase complex > catalytic component NAA20 (1); Protein modification > acetylation > NatB N-terminal acetylase complex > auxiliary component NAA25 (2)
